(R)-mevalonate degradation in Oceanobacillus arenosus

Class: Metabolic intermediate metabolism. Proteins placed by automatic annotation (unreviewed entries).

Sub-pathway: (S)-3-hydroxy-3-methylglutaryl-CoA from (R)-mevalonate
Step 1 of 1: hydroxymethylglutaryl-CoA reductase (EC 1.1.1.88). Genes: CWR48_17665 (A0A3D8PKK8)
  (R)-mevalonate + 2 NAD(+) + CoA = (3S)-3-hydroxy-3-methylglutaryl-CoA + 2 NADH + 2 H(+) [RHEA:14833]
